DTTP biosynthesis in Flavobacterium aurantiibacter

Class: Pyrimidine metabolism. Proteins placed by automatic annotation (unreviewed entries).

Member: thymidylate synthase (EC 2.1.1.45). Genes: thyA (CHX27_09080, A0A255ZQE8)
  dUMP + (6R)-5,10-methylene-5,6,7,8-tetrahydrofolate = 7,8-dihydrofolate + dTMP [RHEA:12104]
